MapMan bin: Chromatin organisation > nucleosome remodeling
Species: Trochodendron aralioides
Database: MapMan bin assignment (PLAZA 5.0)
Identifier: 12.4
Parent bin: Chromatin organisation
Child terms with annotated genes: Chromatin organisation > nucleosome remodeling > SWI/SNF chromatin remodeling complexes (49); Chromatin organisation > nucleosome remodeling > ISWI chromatin remodeling complexes (26); Chromatin organisation > nucleosome remodeling > INO80 chromatin remodeling complex (13); Chromatin organisation > nucleosome remodeling > SWR1 chromatin remodeling complex (15); Chromatin organisation > nucleosome remodeling > ALC1 chromatin remodeling complex (1); Chromatin organisation > nucleosome remodeling > ETL1 chromatin remodeling complex (1); Chromatin organisation > nucleosome remodeling > CHD chromatin remodeling activities (3); Chromatin organisation > nucleosome remodeling > other chromatin remodeling activities (21)

Chromatin organisation > nucleosome remodeling > SWI/SNF chromatin remodeling complexes (49):
- TAR376G1201
- TAR371G0849
- TAR374G0533
- TAR626G1454
- TAR376G0529
- TAR376G1110
- TAR406G0006
- TAR628G1385
- TAR365G0333
- TAR626G0690
- TAR374G1169
- TAR362G1307
- TAR365G1190
- TAR629G1840
- TAR622G1331
- TAR383G0983
- TAR629G0215
- TAR626G1298
- TAR636G0232
- TAR636G3277
- TAR629G2315
- TAR633G0935
- TAR625G0142
- TAR636G0353
- TAR375G0536
- TAR633G2534
- TAR636G0976
- TAR622G1388
- TAR381G0835
- TAR622G0732
- TAR365G0060
- TAR633G1765
- TAR636G2934
- TAR629G2174
- TAR624G0730
- TAR374G0479
- TAR626G1715
- TAR629G2689
- TAR365G1012
- TAR627G0281
- TAR636G0333
- TAR628G1043
- TAR365G1184
- TAR628G1074
- TAR362G0998
- TAR629G1115
- TAR374G0597
- TAR374G0926
- TAR375G1127

Chromatin organisation > nucleosome remodeling > ISWI chromatin remodeling complexes (26):
- TAR624G1175
- TAR640G0004
- TAR383G0549
- TAR633G0566
- TAR381G1173
- TAR636G2253
- TAR626G0374
- TAR038G0002
- TAR633G0104
- TAR371G1049
- TAR381G0809
- TAR627G0298
- TAR374G1029
- TAR623G0291
- TAR623G0760
- TAR626G0121
- TAR626G0990
- TAR218G0004
- TAR622G0846
- TAR633G1314
- TAR626G0101
- TAR383G0322
- TAR371G0143
- TAR622G1437
- TAR362G1106
- TAR362G0596

Chromatin organisation > nucleosome remodeling > INO80 chromatin remodeling complex (13):
TAR369G0737, TAR623G0750, TAR369G0276, TAR376G1190, TAR636G2235, TAR628G0583, TAR369G0997, TAR633G1032, TAR626G0284, TAR365G0581, TAR365G0840, TAR362G0447, TAR633G1266

Chromatin organisation > nucleosome remodeling > SWR1 chromatin remodeling complex (15):
TAR362G0006, TAR362G0580, TAR369G0178, TAR371G0580, TAR376G0125, TAR381G0643, TAR381G1690, TAR381G1712, TAR623G1135, TAR628G0067, TAR629G0276, TAR633G1157, TAR633G1592, TAR633G2130, TAR636G2715

Chromatin organisation > nucleosome remodeling > ALC1 chromatin remodeling complex (1):
TAR503G0004

Chromatin organisation > nucleosome remodeling > ETL1 chromatin remodeling complex (1):
TAR622G0328

Chromatin organisation > nucleosome remodeling > CHD chromatin remodeling activities (3):
TAR625G0155 TAR626G0969 TAR636G3192

Chromatin organisation > nucleosome remodeling > other chromatin remodeling activities (21):
TAR633G2687 TAR636G1823 TAR371G0783 TAR629G3384 TAR362G0397 TAR624G0670 TAR362G0053 TAR626G0345 TAR633G1665 TAR628G1730 TAR623G1309 TAR362G0360 TAR362G1045 TAR628G0736 TAR371G1295 TAR636G3138 TAR623G0849 TAR629G0275 TAR627G0646 TAR623G0628 TAR624G1394
